Hydrogen sulfide biosynthesis in Paraburkholderia sprentiae WSM5005

Class: Sulfur metabolism. Proteins placed by automatic annotation (unreviewed entries).

Sub-pathway: sulfite from sulfate
Step 1 of 3: sulfate adenylyltransferase (EC 2.7.7.4). Genes: cysD (BJG93_29505, A0A1I9YRR5)
  sulfate + ATP + H(+) = adenosine 5'-phosphosulfate + diphosphate [RHEA:18133]
Step 1 of 3: sulfate adenylyltransferase (EC 2.7.7.4); adenylyl-sulfate kinase (EC 2.7.1.25). Genes: cysC (BJG93_29510, A0A1I9YTU6)
  sulfate + ATP + H(+) = adenosine 5'-phosphosulfate + diphosphate [RHEA:18133]
  adenosine 5'-phosphosulfate + ATP = 3'-phosphoadenylyl sulfate + ADP + H(+) [RHEA:24152]
Step 2 of 3: adenylyl-sulfate kinase (EC 2.7.1.25). Genes: cysC (BJG93_09885, A0A1I9YH82)
  adenosine 5'-phosphosulfate + ATP = 3'-phosphoadenylyl sulfate + ADP + H(+) [RHEA:24152]
